UDP-alpha-D-glucuronate biosynthesis in Aspergillus eucalypticola CBS 122712

Class: Nucleotide-sugar biosynthesis. Proteins placed by automatic annotation (unreviewed entries).

Sub-pathway: UDP-alpha-D-glucuronate from UDP-alpha-D-glucose
Step 1 of 1: UDP-glucose 6-dehydrogenase (EC 1.1.1.22). Genes: BO83DRAFT_327449 (A0A317UJ67), BO83DRAFT_373696 (A0A317UKV6), BO83DRAFT_453721 (A0A317UWI3), BO83DRAFT_425602 (A0A317VXS6)
  UDP-alpha-D-glucose + 2 NAD(+) + H2O = UDP-alpha-D-glucuronate + 2 NADH + 3 H(+) [RHEA:23596]
